MapMan bin: Nucleotide metabolism > pyrimidines > catabolism > 5'-nucleotidase
Species: Lupinus albus
Database: MapMan bin assignment (PLAZA 5.0)
Identifier: 6.2.4.1
Parent bin: Nucleotide metabolism > pyrimidines > catabolism

Genes assigned to this bin (1):
- Lalb_Chr06g0169851
